Organism: Microbacterium thalassium. Proteins placed by automatic annotation (unreviewed entries).

Sub-pathway: GMP from XMP (L-Gln route)
Step 1 of 1: GMP synthase (glutamine-hydrolyzing) (EC 6.3.5.2). Genes: guaA (HD594_001463, A0A7X0FQ40)
  XMP + L-glutamine + ATP + H2O = GMP + L-glutamate + AMP + diphosphate + 2 H(+) [RHEA:11680]

Pathway: GMP biosynthesis (purine metabolism) in Microbacterium thalassium.
